N-acetylneuraminate degradation in [Pasteurella] mairii

Class: Amino-sugar metabolism. Proteins placed by automatic annotation (unreviewed entries).

Sub-pathway: D-fructose 6-phosphate from N-acetylneuraminate
Step 1 of 5: N-acetylneuraminate lyase (EC 4.1.3.3). Genes: nanA (NCTC10699_00594, A0A379B335)
  aceneuramate = aldehydo-N-acetyl-D-mannosamine + pyruvate [RHEA:23296]
Step 3 of 5: N-acylglucosamine-6-phosphate 2-epimerase (EC 5.1.3.9). Genes: nanE (NCTC10699_00598, A0A379B3D6)
  an N-acyl-D-glucosamine 6-phosphate = an N-acyl-D-mannosamine 6-phosphate [RHEA:23932]
Step 5 of 5: glucosamine-6-phosphate deaminase (EC 3.5.99.6). Genes: nagB (NCTC10699_00593, A0A379B3B6)
  alpha-D-glucosamine 6-phosphate + H2O = beta-D-fructose 6-phosphate + NH4(+) [RHEA:12172]
